(R)-pantothenate biosynthesis in Caloramator mitchellensis

Class: Cofactor biosynthesis. Proteins placed by automatic annotation (unreviewed entries).

Sub-pathway: (R)-pantoate from 3-methyl-2-oxobutanoate
Step 1 of 2: 3-methyl-2-oxobutanoate hydroxymethyltransferase (EC 2.1.2.11). Genes: panB (ABG79_01493, A0A0R3K1C7)
  (6R)-5,10-methylene-5,6,7,8-tetrahydrofolate + 3-methyl-2-oxobutanoate + H2O = 2-dehydropantoate + (6S)-5,6,7,8-tetrahydrofolate [RHEA:11824]

Sub-pathway: beta-alanine from L-aspartate
Step 1 of 1: aspartate 1-decarboxylase (EC 4.1.1.11). Genes: panD (ABG79_01491, A0A0R3JT92)
  L-aspartate + H(+) = beta-alanine + CO2 [RHEA:19497]

Sub-pathway: (R)-pantothenate from (R)-pantoate and beta-alanine
Step 1 of 1: pantoate--beta-alanine ligase (AMP-forming) (EC 6.3.2.1). Genes: panC (ABG79_01492, A0A0R3K022)
  (R)-pantoate + beta-alanine + ATP = (R)-pantothenate + AMP + diphosphate + H(+) [RHEA:10912]
